AMP biosynthesis via salvage pathway in Desulfotomaculum copahuensis

Class: Purine metabolism. Proteins placed by automatic annotation (unreviewed entries).

Sub-pathway: AMP from ADP
Step 1 of 1: adenylate kinase (EC 2.7.4.3). Genes: adk (A6M21_08190, A0A1B7LFX3)
  AMP + ATP = 2 ADP [RHEA:12973]
